Organism: Pseudomonas saponiphila. Proteins placed by automatic annotation (unreviewed entries).

Sub-pathway: L-kynurenine from L-tryptophan
Step 1 of 2: tryptophan 2,3-dioxygenase (EC 1.13.11.11). Genes: kynA (SAMN05216178_5495, A0A1H4WMA6)
  L-tryptophan + O2 = N-formyl-L-kynurenine [RHEA:24536]
Step 2 of 2: arylformamidase (EC 3.5.1.9). Genes: kynB (SAMN05216178_5494, A0A1H4WP69)
  N-formyl-L-kynurenine + H2O = L-kynurenine + formate + H(+) [RHEA:13009]

Pathway: L-tryptophan degradation via kynurenine pathway (amino-acid degradation) in Pseudomonas saponiphila.
